# Gorai.004G135700 targets (part 2 of 2)

Organism: Gossypium raimondii
Source: PlantRegMap
Method: promoter scan with the factor's binding motif, no further support

Genes with the motif in their promoter, continued:
Gorai.007G283200, Gorai.007G283600, Gorai.007G296000, Gorai.007G299200, Gorai.007G300200, Gorai.007G300900, Gorai.007G305400, Gorai.007G309600, Gorai.007G309800, Gorai.007G312400, Gorai.007G312800, Gorai.007G314200, Gorai.007G318300, Gorai.007G318800, Gorai.007G320600, Gorai.007G322500, Gorai.007G326200, Gorai.007G329700, Gorai.007G329900, Gorai.007G330100, Gorai.007G333600, Gorai.007G335600, Gorai.007G339400, Gorai.007G339500, Gorai.007G344100,
Gorai.007G347500, Gorai.007G347700, Gorai.007G349900, Gorai.007G352400, Gorai.007G354800, Gorai.007G354900, Gorai.007G355000, Gorai.007G355100, Gorai.007G355200, Gorai.007G356100, Gorai.007G356500, Gorai.007G357200, Gorai.007G358200, Gorai.007G358300, Gorai.007G358400, Gorai.007G358500, Gorai.007G358800, Gorai.007G358900, Gorai.007G359000, Gorai.007G359200, Gorai.007G361600, Gorai.007G362500, Gorai.007G365600, Gorai.007G367900, Gorai.007G368200,
Gorai.007G369000, Gorai.007G369100, Gorai.007G369200, Gorai.007G370400, Gorai.007G371100, Gorai.007G373400, Gorai.007G374300, Gorai.007G374600, Gorai.007G375000, Gorai.007G376100, Gorai.008G002600, Gorai.008G006400, Gorai.008G007200, Gorai.008G011400, Gorai.008G014700, Gorai.008G017800, Gorai.008G018000, Gorai.008G019500, Gorai.008G019900, Gorai.008G020100, Gorai.008G021200, Gorai.008G022200, Gorai.008G022900, Gorai.008G024200, Gorai.008G024900,
Gorai.008G026800, Gorai.008G028200, Gorai.008G030500, Gorai.008G030900, Gorai.008G034300, Gorai.008G042100, Gorai.008G052500, Gorai.008G053500, Gorai.008G056100, Gorai.008G056500, Gorai.008G059100, Gorai.008G061600, Gorai.008G064700, Gorai.008G065400, Gorai.008G068200, Gorai.008G075900, Gorai.008G077500, Gorai.008G079300, Gorai.008G079400, Gorai.008G079500, Gorai.008G082200, Gorai.008G082300, Gorai.008G082500, Gorai.008G086600, Gorai.008G087100,
Gorai.008G088400, Gorai.008G089800, Gorai.008G097700, Gorai.008G100000, Gorai.008G104200, Gorai.008G105500, Gorai.008G106600, Gorai.008G108900, Gorai.008G110400, Gorai.008G111100, Gorai.008G113900, Gorai.008G116000, Gorai.008G119200, Gorai.008G123300, Gorai.008G125200, Gorai.008G128700, Gorai.008G130400, Gorai.008G131200, Gorai.008G132900, Gorai.008G133000, Gorai.008G133100, Gorai.008G134000, Gorai.008G136400, Gorai.008G138200, Gorai.008G138600,
Gorai.008G138800, Gorai.008G139900, Gorai.008G141100, Gorai.008G141600, Gorai.008G143500, Gorai.008G147000, Gorai.008G149700, Gorai.008G151400, Gorai.008G152900, Gorai.008G153400, Gorai.008G156700, Gorai.008G158200, Gorai.008G159200, Gorai.008G161400, Gorai.008G162300, Gorai.008G165700, Gorai.008G171400, Gorai.008G171600, Gorai.008G173000, Gorai.008G178500, Gorai.008G178900, Gorai.008G184400, Gorai.008G185100, Gorai.008G188700, Gorai.008G189800,
Gorai.008G193400, Gorai.008G195300, Gorai.008G195900, Gorai.008G196100, Gorai.008G197200, Gorai.008G198800, Gorai.008G199800, Gorai.008G202800, Gorai.008G205300, Gorai.008G205900, Gorai.008G206100, Gorai.008G206600, Gorai.008G208700, Gorai.008G209200, Gorai.008G210800, Gorai.008G214200, Gorai.008G218200, Gorai.008G218400, Gorai.008G230900, Gorai.008G233600, Gorai.008G233900, Gorai.008G235300, Gorai.008G237400, Gorai.008G239400, Gorai.008G242800,
Gorai.008G244700, Gorai.008G249600, Gorai.008G252300, Gorai.008G252800, Gorai.008G254600, Gorai.008G256300, Gorai.008G258700, Gorai.008G263000, Gorai.008G263100, Gorai.008G263300, Gorai.008G266900, Gorai.008G272100, Gorai.008G274100, Gorai.008G276900, Gorai.008G280700, Gorai.008G282600, Gorai.008G283200, Gorai.008G283700, Gorai.008G284400, Gorai.008G284500, Gorai.008G287900, Gorai.008G290600, Gorai.008G291700, Gorai.008G291800, Gorai.008G292900,
Gorai.008G296000, Gorai.008G296300, Gorai.008G296400, Gorai.008G297600, Gorai.008G298600, Gorai.009G007400, Gorai.009G015000, Gorai.009G019900, Gorai.009G020000, Gorai.009G020500, Gorai.009G023900, Gorai.009G030200, Gorai.009G037000, Gorai.009G044500, Gorai.009G046500, Gorai.009G050600, Gorai.009G052200, Gorai.009G055400, Gorai.009G055900, Gorai.009G056700, Gorai.009G067000, Gorai.009G068300, Gorai.009G068400, Gorai.009G078000, Gorai.009G082300,
Gorai.009G083500, Gorai.009G083800, Gorai.009G089600, Gorai.009G090600, Gorai.009G093400, Gorai.009G093600, Gorai.009G098100, Gorai.009G099500, Gorai.009G102900, Gorai.009G104100, Gorai.009G106500, Gorai.009G112600, Gorai.009G114800, Gorai.009G115900, Gorai.009G124800, Gorai.009G125800, Gorai.009G127200, Gorai.009G127900, Gorai.009G130400, Gorai.009G131500, Gorai.009G141500, Gorai.009G141600, Gorai.009G147000, Gorai.009G150600, Gorai.009G153100,
Gorai.009G156200, Gorai.009G156400, Gorai.009G157000, Gorai.009G157800, Gorai.009G158100, Gorai.009G159700, Gorai.009G162200, Gorai.009G162500, Gorai.009G164000, Gorai.009G165400, Gorai.009G170000, Gorai.009G170100, Gorai.009G172300, Gorai.009G179300, Gorai.009G179400, Gorai.009G180300, Gorai.009G180600, Gorai.009G181200, Gorai.009G183500, Gorai.009G183900, Gorai.009G184900, Gorai.009G188200, Gorai.009G189700, Gorai.009G190100, Gorai.009G190400,
Gorai.009G191000, Gorai.009G193100, Gorai.009G193400, Gorai.009G196000, Gorai.009G197500, Gorai.009G201000, Gorai.009G202500, Gorai.009G202600, Gorai.009G203100, Gorai.009G203600, Gorai.009G203700, Gorai.009G203800, Gorai.009G205400, Gorai.009G214000, Gorai.009G214300, Gorai.009G219300, Gorai.009G220200, Gorai.009G220300, Gorai.009G222100, Gorai.009G222500, Gorai.009G224400, Gorai.009G225600, Gorai.009G227200, Gorai.009G233600, Gorai.009G234100,
Gorai.009G234200, Gorai.009G235800, Gorai.009G236400, Gorai.009G239500, Gorai.009G240900, Gorai.009G245200, Gorai.009G246100, Gorai.009G248900, Gorai.009G253400, Gorai.009G255400, Gorai.009G259200, Gorai.009G260400, Gorai.009G265900, Gorai.009G267900, Gorai.009G270500, Gorai.009G270700, Gorai.009G270800, Gorai.009G271300, Gorai.009G273400, Gorai.009G273800, Gorai.009G275200, Gorai.009G276400, Gorai.009G279400, Gorai.009G279500, Gorai.009G286700,
Gorai.009G286800, Gorai.009G289100, Gorai.009G293700, Gorai.009G297000, Gorai.009G300500, Gorai.009G302900, Gorai.009G308500, Gorai.009G309600, Gorai.009G310700, Gorai.009G311300, Gorai.009G314000, Gorai.009G320900, Gorai.009G322100, Gorai.009G323000, Gorai.009G324900, Gorai.009G332300, Gorai.009G336400, Gorai.009G339400, Gorai.009G340500, Gorai.009G341300, Gorai.009G341900, Gorai.009G344700, Gorai.009G344900, Gorai.009G345300, Gorai.009G346200,
Gorai.009G347400, Gorai.009G347500, Gorai.009G348500, Gorai.009G351200, Gorai.009G351500, Gorai.009G352900, Gorai.009G361600, Gorai.009G362700, Gorai.009G363600, Gorai.009G363900, Gorai.009G369100, Gorai.009G369400, Gorai.009G369600, Gorai.009G374700, Gorai.009G374800, Gorai.009G375200, Gorai.009G379200, Gorai.009G381700, Gorai.009G382000, Gorai.009G382300, Gorai.009G382900, Gorai.009G383300, Gorai.009G391100, Gorai.009G391300, Gorai.009G396200,
Gorai.009G397600, Gorai.009G402900, Gorai.009G403300, Gorai.009G404100, Gorai.009G404900, Gorai.009G405400, Gorai.009G405600, Gorai.009G407200, Gorai.009G410800, Gorai.009G411400, Gorai.009G413100, Gorai.009G413900, Gorai.009G414200, Gorai.009G422300, Gorai.009G422400, Gorai.009G422600, Gorai.009G426700, Gorai.009G426800, Gorai.009G428400, Gorai.009G431800, Gorai.009G434700, Gorai.009G436300, Gorai.009G442200, Gorai.009G444900, Gorai.009G449500,
Gorai.009G450800, Gorai.009G452100, Gorai.009G455600, Gorai.010G001400, Gorai.010G001500, Gorai.010G006800, Gorai.010G010700, Gorai.010G011200, Gorai.010G012400, Gorai.010G016100, Gorai.010G017100, Gorai.010G017300, Gorai.010G017500, Gorai.010G019400, Gorai.010G021800, Gorai.010G024500, Gorai.010G027600, Gorai.010G028400, Gorai.010G030000, Gorai.010G038200, Gorai.010G044700, Gorai.010G047700, Gorai.010G048300, Gorai.010G048600, Gorai.010G049600,
Gorai.010G053500, Gorai.010G055900, Gorai.010G056200, Gorai.010G057700, Gorai.010G058900, Gorai.010G063200, Gorai.010G063700, Gorai.010G065400, Gorai.010G065800, Gorai.010G067500, Gorai.010G070800, Gorai.010G071200, Gorai.010G071600, Gorai.010G072900, Gorai.010G076600, Gorai.010G076700, Gorai.010G077000, Gorai.010G080100, Gorai.010G083000, Gorai.010G086300, Gorai.010G086500, Gorai.010G086900, Gorai.010G089600, Gorai.010G092800, Gorai.010G094600,
Gorai.010G094800, Gorai.010G095500, Gorai.010G098700, Gorai.010G099100, Gorai.010G104600, Gorai.010G105300, Gorai.010G105700, Gorai.010G106600, Gorai.010G110600, Gorai.010G112700, Gorai.010G116300, Gorai.010G118200, Gorai.010G121500, Gorai.010G121700, Gorai.010G123000, Gorai.010G127500, Gorai.010G130000, Gorai.010G130500, Gorai.010G131500, Gorai.010G134700, Gorai.010G134900, Gorai.010G135300, Gorai.010G137200, Gorai.010G139800, Gorai.010G146200,
Gorai.010G148500, Gorai.010G149700, Gorai.010G150000, Gorai.010G150100, Gorai.010G150800, Gorai.010G151100, Gorai.010G157100, Gorai.010G158500, Gorai.010G159300, Gorai.010G162300, Gorai.010G163600, Gorai.010G164600, Gorai.010G171700, Gorai.010G172600, Gorai.010G175100, Gorai.010G178600, Gorai.010G181300, Gorai.010G181400, Gorai.010G184300, Gorai.010G185700, Gorai.010G194500, Gorai.010G195800, Gorai.010G197800, Gorai.010G213600, Gorai.010G213900,
Gorai.010G214400, Gorai.010G216700, Gorai.010G218400, Gorai.010G219500, Gorai.010G220800, Gorai.010G221800, Gorai.010G223300, Gorai.010G223800, Gorai.010G228100, Gorai.010G231600, Gorai.010G232300, Gorai.010G236600, Gorai.010G238100, Gorai.010G242600, Gorai.010G244600, Gorai.010G248000, Gorai.010G250700, Gorai.010G252400, Gorai.010G255900, Gorai.010G256600, Gorai.010G256700, Gorai.011G001100, Gorai.011G003800, Gorai.011G004300, Gorai.011G005500,
Gorai.011G007500, Gorai.011G011200, Gorai.011G016000, Gorai.011G019200, Gorai.011G019800, Gorai.011G021000, Gorai.011G021200, Gorai.011G024900, Gorai.011G025200, Gorai.011G025300, Gorai.011G026200, Gorai.011G027800, Gorai.011G028200, Gorai.011G029700, Gorai.011G030800, Gorai.011G033400, Gorai.011G034700, Gorai.011G035600, Gorai.011G037000, Gorai.011G038000, Gorai.011G040600, Gorai.011G044300, Gorai.011G046200, Gorai.011G046400, Gorai.011G048000,
Gorai.011G051600, Gorai.011G052200, Gorai.011G053500, Gorai.011G061800, Gorai.011G062300, Gorai.011G062800, Gorai.011G063000, Gorai.011G065500, Gorai.011G065800, Gorai.011G065900, Gorai.011G067600, Gorai.011G068400, Gorai.011G069200, Gorai.011G070200, Gorai.011G071700, Gorai.011G075200, Gorai.011G083800, Gorai.011G086300, Gorai.011G088900, Gorai.011G092100, Gorai.011G093500, Gorai.011G094300, Gorai.011G095700, Gorai.011G096000, Gorai.011G096500,
Gorai.011G099900, Gorai.011G100100, Gorai.011G100300, Gorai.011G100400, Gorai.011G100500, Gorai.011G102300, Gorai.011G106800, Gorai.011G109900, Gorai.011G111800, Gorai.011G113000, Gorai.011G116900, Gorai.011G120300, Gorai.011G120400, Gorai.011G124700, Gorai.011G126100, Gorai.011G126800, Gorai.011G127900, Gorai.011G129800, Gorai.011G130500, Gorai.011G134300, Gorai.011G135500, Gorai.011G139200, Gorai.011G139400, Gorai.011G141100, Gorai.011G142600,
Gorai.011G145600, Gorai.011G146600, Gorai.011G148000, Gorai.011G150400, Gorai.011G151500, Gorai.011G152900, Gorai.011G154400, Gorai.011G154600, Gorai.011G155100, Gorai.011G161400, Gorai.011G162200, Gorai.011G162400, Gorai.011G162700, Gorai.011G162900, Gorai.011G164800, Gorai.011G166900, Gorai.011G171800, Gorai.011G172500, Gorai.011G173800, Gorai.011G179100, Gorai.011G181200, Gorai.011G182400, Gorai.011G183700, Gorai.011G184100, Gorai.011G193500,
Gorai.011G194400, Gorai.011G197500, Gorai.011G201200, Gorai.011G208500, Gorai.011G212200, Gorai.011G214200, Gorai.011G216000, Gorai.011G217300, Gorai.011G222000, Gorai.011G222600, Gorai.011G226300, Gorai.011G228900, Gorai.011G229000, Gorai.011G229100, Gorai.011G229400, Gorai.011G233000, Gorai.011G239700, Gorai.011G241400, Gorai.011G243800, Gorai.011G244300, Gorai.011G244500, Gorai.011G245200, Gorai.011G249800, Gorai.011G252000, Gorai.011G257500,
Gorai.011G261000, Gorai.011G261100, Gorai.011G261300, Gorai.011G265400, Gorai.011G269300, Gorai.011G270500, Gorai.011G270700, Gorai.011G274100, Gorai.011G275100, Gorai.011G277300, Gorai.011G281400, Gorai.011G285600, Gorai.011G288300, Gorai.011G292700, Gorai.011G295100, Gorai.012G003700, Gorai.012G003900, Gorai.012G010800, Gorai.012G012400, Gorai.012G013300, Gorai.012G015200, Gorai.012G018500, Gorai.012G020200, Gorai.012G021800, Gorai.012G024100,
Gorai.012G024200, Gorai.012G029300, Gorai.012G030100, Gorai.012G030700, Gorai.012G030800, Gorai.012G033800, Gorai.012G035000, Gorai.012G035800, Gorai.012G036100, Gorai.012G037200, Gorai.012G045900, Gorai.012G046400, Gorai.012G055800, Gorai.012G056100, Gorai.012G056500, Gorai.012G058600, Gorai.012G059000, Gorai.012G059300, Gorai.012G060800, Gorai.012G069900, Gorai.012G070100, Gorai.012G071200, Gorai.012G071700, Gorai.012G079700, Gorai.012G080200,
Gorai.012G082400, Gorai.012G092700, Gorai.012G093000, Gorai.012G093300, Gorai.012G095400, Gorai.012G095600, Gorai.012G099800, Gorai.012G101400, Gorai.012G105800, Gorai.012G106600, Gorai.012G109200, Gorai.012G111300, Gorai.012G112800, Gorai.012G113500, Gorai.012G119400, Gorai.012G119600, Gorai.012G121500, Gorai.012G122400, Gorai.012G122500, Gorai.012G122800, Gorai.012G123300, Gorai.012G124800, Gorai.012G125300, Gorai.012G125600, Gorai.012G126000,
Gorai.012G133200, Gorai.012G134400, Gorai.012G140500, Gorai.012G142200, Gorai.012G143900, Gorai.012G144700, Gorai.012G146000, Gorai.012G150100, Gorai.012G153800, Gorai.012G156300, Gorai.012G158500, Gorai.012G161000, Gorai.012G161600, Gorai.012G162000, Gorai.012G166400, Gorai.012G166900, Gorai.012G167000, Gorai.012G168900, Gorai.012G169700, Gorai.012G170100, Gorai.012G171500, Gorai.012G172900, Gorai.012G174700, Gorai.012G176200, Gorai.012G177100,
Gorai.012G177900, Gorai.012G181000, Gorai.012G182200, Gorai.012G184800, Gorai.013G000800, Gorai.013G007500, Gorai.013G010500, Gorai.013G010600, Gorai.013G013300, Gorai.013G017000, Gorai.013G019200, Gorai.013G019300, Gorai.013G019400, Gorai.013G020700, Gorai.013G022700, Gorai.013G023900, Gorai.013G026400, Gorai.013G028700, Gorai.013G028900, Gorai.013G032900, Gorai.013G036900, Gorai.013G037500, Gorai.013G043100, Gorai.013G043500, Gorai.013G050600,
Gorai.013G051400, Gorai.013G053700, Gorai.013G055200, Gorai.013G058500, Gorai.013G062600, Gorai.013G064600, Gorai.013G065200, Gorai.013G068300, Gorai.013G070000, Gorai.013G070300, Gorai.013G071500, Gorai.013G073900, Gorai.013G077100, Gorai.013G078800, Gorai.013G079300, Gorai.013G080600, Gorai.013G080900, Gorai.013G081500, Gorai.013G083000, Gorai.013G083400, Gorai.013G083500, Gorai.013G083900, Gorai.013G088200, Gorai.013G093300, Gorai.013G093700,
Gorai.013G094500, Gorai.013G096100, Gorai.013G104900, Gorai.013G106500, Gorai.013G113800, Gorai.013G118900, Gorai.013G120100, Gorai.013G121300, Gorai.013G127900, Gorai.013G136900, Gorai.013G137900, Gorai.013G140700, Gorai.013G146100, Gorai.013G146900, Gorai.013G150900, Gorai.013G158400, Gorai.013G159600, Gorai.013G160200, Gorai.013G161300, Gorai.013G161900, Gorai.013G162600, Gorai.013G163300, Gorai.013G164700, Gorai.013G166300, Gorai.013G170100,
Gorai.013G170700, Gorai.013G174600, Gorai.013G179700, Gorai.013G180900, Gorai.013G182300, Gorai.013G182800, Gorai.013G183600, Gorai.013G185100, Gorai.013G186700, Gorai.013G188700, Gorai.013G190800, Gorai.013G193300, Gorai.013G194500, Gorai.013G194600, Gorai.013G197100, Gorai.013G198200, Gorai.013G202300, Gorai.013G202900, Gorai.013G206400, Gorai.013G207400, Gorai.013G208600, Gorai.013G208900, Gorai.013G209100, Gorai.013G209600, Gorai.013G210800,
Gorai.013G211300, Gorai.013G211600, Gorai.013G212200, Gorai.013G213000, Gorai.013G215500, Gorai.013G216700, Gorai.013G220500, Gorai.013G220600, Gorai.013G222300, Gorai.013G223000, Gorai.013G223100, Gorai.013G229100, Gorai.013G229800, Gorai.013G230200, Gorai.013G243500, Gorai.013G243600, Gorai.013G244000, Gorai.013G245900, Gorai.013G254300, Gorai.013G255000, Gorai.013G258100, Gorai.013G259000, Gorai.013G260400, Gorai.013G264200, Gorai.013G265400,
Gorai.013G267200, Gorai.013G267800, Gorai.013G270700, Gorai.013G272000, Gorai.N002000, Gorai.N002300, Gorai.N004100, Gorai.N006700, Gorai.N009200, Gorai.N009400, Gorai.N018500, Gorai.N022500, Gorai.N023600, Gorai.N025800, Gorai.N026200, Gorai.N026800, Gorai.N027200, Gorai.N027600
